Regulon: MLOC_63184 targets
Species: Hordeum vulgare
Database: PlantRegMap
Method: promoter motif matches that lie in conserved elements or pass the FunTFBS conservation filter

Targets with a functional binding site (FunTFBS) (12):
MLOC_8258 MLOC_52198 MLOC_7115 MLOC_8932 MLOC_37403 MLOC_31846 MLOC_12381 MLOC_15014 MLOC_61206 MLOC_13441 MLOC_15586 MLOC_44387

Targets with a motif in a conserved element (23):
EPlHVUG00000010004, EPlHVUG00000010029, MLOC_19463, MLOC_22248, MLOC_38225, MLOC_4083, MLOC_42305, MLOC_4629, MLOC_4661, MLOC_51014, MLOC_54563, MLOC_54695, MLOC_65530, MLOC_67511, MLOC_69260, MLOC_69480, MLOC_69899, MLOC_70035, MLOC_72578, MLOC_73085, MLOC_79799, MLOC_80438, MLOC_9982
